Organism: Staphylococcus argenteus. Proteins placed by automatic annotation (unreviewed entries).

Sub-pathway: UDP-N-acetyl-alpha-D-glucosamine from N-acetyl-alpha-D-glucosamine 1-phosphate
Step 1 of 1: UDP-N-acetylglucosamine diphosphorylase (EC 2.7.7.23); glucosamine-1-phosphate N-acetyltransferase (EC 2.3.1.157). Genes: glmU (BN1326_40020, A0A7U7PXJ7)
  N-acetyl-alpha-D-glucosamine 1-phosphate + UTP + H(+) = UDP-N-acetyl-alpha-D-glucosamine + diphosphate [RHEA:13509]
  alpha-D-glucosamine 1-phosphate + acetyl-CoA = N-acetyl-alpha-D-glucosamine 1-phosphate + CoA + H(+) [RHEA:13725]

Pathway: UDP-N-acetyl-alpha-D-glucosamine biosynthesis (nucleotide-sugar biosynthesis) in Staphylococcus argenteus.
